Iron-sulfur cluster biosynthesis in Mucisphaera calidilacus

Class: Cofactor biosynthesis. Proteins placed by automatic annotation (unreviewed entries).

Member: cysteine desulfurase (EC 2.8.1.7). Genes: iscS (Pan265_28840, A0A518C198)
  (sulfur carrier)-H + L-cysteine = (sulfur carrier)-SH + L-alanine [RHEA:43892]
